Isoprenoid biosynthesis in Candidatus Babela massiliensis 673862

Genome GCF_000513475.1 (Other_Bacteria); 1 of 18 orthologous groups present.

- GpsA, Glycerol-3-phosphate dehydrogenase (COG0240; EC 1.1.1.94): BABL1_RS01320 (WP_023791381.1, 323 aa)
Not found in this genome: GlpA (COG0578), DAK1 (COG2376), GldA (COG0371), PksG (COG3425), HMG1 (COG1257), ERG12 (COG1577), ERG8 (COG3890), MVD1 (COG3407), Idi (COG1443), LldD (COG1304), Dxr (COG0743), IspA (COG0142), IspD (COG1211), IspE (COG1947), IspF (COG0245), IspG (COG0821), IspH (COG0761)
